Tryptophan metabolism - Rubrivivax benzoatilyticus
KEGG pathway rbn00380
Organism: Rubrivivax benzoatilyticus (Prokaryotes > Bacteria > Betaproteobacteria > Rubrivivax)
Projected from a reference pathway through KEGG orthologs, so not all of it need apply to this organism.
Class: Metabolism > Amino acid metabolism

Reactions:
* L-Formylkynurenine => L-Kynurenine. L-Formylkynurenine + H2O <=> Formate + L-Kynurenine (R01959, EC 3.5.1.9). Catalysed by arylformamidase: RBXJA2T_10816.
* 3-Hydroxy-L-kynurenine => 3-Hydroxyanthranilate. 3-Hydroxy-L-kynurenine + H2O <=> 3-Hydroxyanthranilate + L-Alanine (R02668, EC 3.7.1.3). Catalysed by kynureninase: RBXJA2T_10821.
* 3-Hydroxyanthranilate => Cinnavalininate. 2 3-Hydroxyanthranilate + 4 Oxygen <=> Cinnavalininate + 2 Superoxide + 2 Hydrogen peroxide + 2 H+ (R02670, EC 1.11.1.21). Catalysed by catalase-peroxidase: RBXJA2T_18478.
* (Indol-3-yl)acetamide => Indole-3-acetate. (Indol-3-yl)acetamide + H2O <=> Indole-3-acetate + Ammonia (R03096, EC 3.5.1.4). Catalysed by amidase: RBXJA2T_12772, RBXJA2T_13279.
* L-Formylkynurenine => Formylanthranilate. L-Formylkynurenine + H2O <=> Formylanthranilate + L-Alanine (R03936, EC 3.7.1.3). Catalysed by kynureninase: RBXJA2T_10821.
* Formylanthranilate => Anthranilate. Formylanthranilate + H2O <=> Formate + Anthranilate (R00988, EC 3.5.1.9). Catalysed by arylformamidase: RBXJA2T_10816.
* L-Kynurenine => Anthranilate. L-Kynurenine + H2O <=> Anthranilate + L-Alanine (R00987, EC 3.7.1.3). Catalysed by kynureninase: RBXJA2T_10821.
* 2-Oxoadipate => Glutaryl-CoA. 2-Oxoadipate + CoA + NAD+ <=> Glutaryl-CoA + CO2 + NADH + H+ (R01933, EC 1.2.1.-). Catalysed by dihydrolipoyl dehydrogenase: RBXJA2T_08013, RBXJA2T_08200; 2-oxoglutarate dehydrogenase E2 component (dihydrolipoamide succinyltransferase): RBXJA2T_08003.
* Glutaryl-CoA => Crotonoyl-CoA. Glutaryl-CoA + Electron-transferring flavoprotein <=> Crotonoyl-CoA + Reduced electron-transferring flavoprotein + CO2 (R02488, EC 1.3.8.6). Catalysed by glutaryl-CoA dehydrogenase: RBXJA2T_08325.
* Crotonoyl-CoA => (S)-3-Hydroxybutanoyl-CoA. (S)-3-Hydroxybutanoyl-CoA <=> Crotonoyl-CoA + H2O (R03026, EC 4.2.1.17). Catalysed by enoyl-CoA hydratase: RBXJA2T_06725.
* Acetoacetyl-CoA => Acetyl-CoA. 2 Acetyl-CoA <=> CoA + Acetoacetyl-CoA (R00238, EC 2.3.1.9). Catalysed by acetyl-CoA C-acetyltransferase: RBXJA2T_02991, RBXJA2T_08245, RBXJA2T_08415.
* 5-Hydroxy-N-formylkynurenine => 5-Hydroxykynurenine. 5-Hydroxy-N-formylkynurenine + H2O <=> 5-Hydroxykynurenine + Formate (R04911, EC 3.5.1.9). Catalysed by arylformamidase: RBXJA2T_10816.
